Thiamine diphosphate biosynthesis in Streptomyces capillispiralis

Class: Cofactor biosynthesis. Proteins placed by automatic annotation (unreviewed entries).

Sub-pathway: 4-amino-2-methyl-5-diphosphomethylpyrimidine from 5-amino-1-(5-phospho-D-ribosyl)imidazole
Step 2 of 3: hydroxymethylpyrimidine kinase (EC 2.7.1.49); phosphooxymethylpyrimidine kinase (EC 2.7.4.7). Genes: FHX78_111931 (A0A561TCZ7)
  4-amino-5-hydroxymethyl-2-methylpyrimidine + ATP = 4-amino-2-methyl-5-(phosphooxymethyl)pyrimidine + ADP + H(+) [RHEA:23096]
  4-amino-2-methyl-5-(phosphooxymethyl)pyrimidine + ATP = 4-amino-2-methyl-5-(diphosphooxymethyl)pyrimidine + ADP [RHEA:19893]

Sub-pathway: thiamine phosphate from 4-amino-2-methyl-5-diphosphomethylpyrimidine and 4-methyl-5-(2-phosphoethyl)-thiazole
Step 1 of 1: thiamine phosphate synthase (EC 2.5.1.3). Genes: thiE (FHX78_115144, A0A561TM42)
  2-(2-carboxy-4-methylthiazol-5-yl)ethyl phosphate + 4-amino-2-methyl-5-(diphosphooxymethyl)pyrimidine + 2 H(+) = thiamine phosphate + CO2 + diphosphate [RHEA:47848]
  4-methyl-5-(2-phosphooxyethyl)-thiazole + 4-amino-2-methyl-5-(diphosphooxymethyl)pyrimidine + H(+) = thiamine phosphate + diphosphate [RHEA:22328]
  2-[(2R,5Z)-2-carboxy-4-methylthiazol-5(2H)-ylidene]ethyl phosphate + 4-amino-2-methyl-5-(diphosphooxymethyl)pyrimidine + 2 H(+) = thiamine phosphate + CO2 + diphosphate [RHEA:47844]

Sub-pathway: thiamine diphosphate from thiamine phosphate
Step 1 of 1: thiamine-phosphate kinase (EC 2.7.4.16). Genes: thiL (FHX78_111932, A0A561TD02)
  thiamine phosphate + ATP = thiamine diphosphate + ADP [RHEA:15913]

Not placed at a step:
Member: glycine oxidase (EC 1.4.3.19). Genes: FHX78_115140 (A0A561TM09)
  glycine + O2 + H2O = glyoxylate + H2O2 + NH4(+) [RHEA:11532]
Member: phosphomethylpyrimidine synthase (EC 4.1.99.17). Genes: thiC (FHX78_113446, A0A561TH90)
  5-amino-1-(5-phospho-beta-D-ribosyl)imidazole + S-adenosyl-L-methionine = 4-amino-2-methyl-5-(phosphooxymethyl)pyrimidine + CO + 5'-deoxyadenosine + formate + L-methionine + 3 H(+) [RHEA:24840]
Member: thiazole synthase (EC 2.8.1.10). Genes: thiG (FHX78_115138, A0A561TLT9)
  [ThiS sulfur-carrier protein]-C-terminal-Gly-aminoethanethioate + 2-iminoacetate + 1-deoxy-D-xylulose 5-phosphate = [ThiS sulfur-carrier protein]-C-terminal Gly-Gly + 2-[(2R,5Z)-2-carboxy-4-methylthiazol-5(2H)-ylidene]ethyl phosphate + 2 H2O + H(+) [RHEA:26297]
